Coenzyme A biosynthesis in Haloarcula taiwanensis

Class: Cofactor biosynthesis. Proteins placed by automatic annotation (unreviewed entries).

Sub-pathway: CoA from (R)-pantothenate
Step 3 of 5: phosphopantothenoylcysteine decarboxylase (EC 4.1.1.36); phosphopantothenate--cysteine ligase (CTP) (EC 6.3.2.5). Genes: coaBC (BVU17_03700, A0A2H4ZW40)
  N-[(R)-4-phosphopantothenoyl]-L-cysteine + H(+) = (R)-4'-phosphopantetheine + CO2 [RHEA:16793]
  (R)-4'-phosphopantothenate + L-cysteine + CTP = N-[(R)-4-phosphopantothenoyl]-L-cysteine + CMP + diphosphate + H(+) [RHEA:19397]
Step 4 of 5: pantetheine-phosphate adenylyltransferase (EC 2.7.7.3). Genes: coaD (BVU17_07320, A0A2H4ZXX4), coaD (BVU17_13350, A0A2H5A164)
  (R)-4'-phosphopantetheine + ATP + H(+) = 3'-dephospho-CoA + diphosphate [RHEA:19801]

Not placed at a step:
Member: 3-methyl-2-oxobutanoate hydroxymethyltransferase (EC 2.1.2.11). Genes: panB (BVU17_07365, A0A2H4ZY40)
  (6R)-5,10-methylene-5,6,7,8-tetrahydrofolate + 3-methyl-2-oxobutanoate + H2O = 2-dehydropantoate + (6S)-5,6,7,8-tetrahydrofolate [RHEA:11824]
Member: 2-dehydropantoate 2-reductase (EC 1.1.1.169). Genes: BVU17_01560 (A0A2H4ZUW8)
  (R)-pantoate + NADP(+) = 2-dehydropantoate + NADPH + H(+) [RHEA:16233]
  (R)-pantoate + NAD(+) = 2-dehydropantoate + NADH + H(+) [RHEA:61292]
Member: 4-phosphopantoate--beta-alanine ligase (EC 6.3.2.36). Genes: BVU17_11300 (A0A2H5A068)
  (R)-4-phosphopantoate + beta-alanine + ATP = (R)-4'-phosphopantothenate + AMP + diphosphate + H(+) [RHEA:27930]
Member: pantoate kinase (EC 2.7.1.169). Genes: BVU17_10790 (A0A2H4ZZW7)
  (R)-pantoate + ATP = (R)-4-phosphopantoate + ADP + H(+) [RHEA:28246]
Member: GTP-dependent dephospho-CoA kinase (EC 2.7.1.237). Genes: BVU17_00520 (A0A2H4ZUC8)
  3'-dephospho-CoA + GTP = GDP + CoA + H(+) [RHEA:61156]
